L-methionine biosynthesis via de novo pathway in Orbilia oligospora ATCC 24927

Class: Amino-acid biosynthesis. Proteins placed by automatic annotation (unreviewed entries).

Sub-pathway: L-homoserine from L-aspartate
Step 2 of 3: aspartate-semialdehyde dehydrogenase (EC 1.2.1.11). Genes: AOL_s00079g68 (G1XCN3)
  L-aspartate 4-semialdehyde + phosphate + NADP(+) = 4-phospho-L-aspartate + NADPH + H(+) [RHEA:24284]
Step 3 of 3: homoserine dehydrogenase (EC 1.1.1.3). Genes: AOL_s00078g82 (G1XAY5)
  L-homoserine + NADP(+) = L-aspartate 4-semialdehyde + NADPH + H(+) [RHEA:15761]

Not placed at a step:
Other members. Genes: AOL_s00110g109 (G1XKT9)
